CMP-3-deoxy-D-manno-octulosonate biosynthesis in Pandoraea eparura

Class: Nucleotide-sugar biosynthesis. Proteins placed by automatic annotation (unreviewed entries).

Sub-pathway: CMP-3-deoxy-D-manno-octulosonate from 3-deoxy-D-manno-octulosonate and CTP
Step 1 of 1: 3-deoxy-manno-octulosonate cytidylyltransferase (EC 2.7.7.38). Genes: kdsB (PEP31012_00326, A0A5E4RSV0)
  3-deoxy-alpha-D-manno-oct-2-ulosonate + CTP = CMP-3-deoxy-beta-D-manno-octulosonate + diphosphate [RHEA:23448]
